L-leucine biosynthesis in Clostridium estertheticum

Class: Amino-acid biosynthesis. Proteins placed by automatic annotation (unreviewed entries).

Sub-pathway: L-leucine from 3-methyl-2-oxobutanoate
Step 1 of 4: 2-isopropylmalate synthase (EC 2.3.3.13). Genes: leuA (A7L45_16720, A0A1J0GL35)
  3-methyl-2-oxobutanoate + acetyl-CoA + H2O = (2S)-2-isopropylmalate + CoA + H(+) [RHEA:21524]
Step 2 of 4: 3-isopropylmalate dehydratase (EC 4.2.1.33). Genes: leuD (A7L45_16710, A0A1J0GJQ5), leuC (A7L45_16705, A0A1J0GJV6)
  (2R,3S)-3-isopropylmalate = (2S)-2-isopropylmalate [RHEA:32287]
Step 3 of 4: 3-isopropylmalate dehydrogenase (EC 1.1.1.85). Genes: leuB (A7L45_16715, A0A1J0GJS5)
  (2R,3S)-3-isopropylmalate + NAD(+) = 4-methyl-2-oxopentanoate + CO2 + NADH [RHEA:32271]
Step 4 of 4: branched-chain-amino-acid transaminase (EC 2.6.1.42). Genes: A7L45_01495 (A0A1J0GCW4)
  L-isoleucine + 2-oxoglutarate = (S)-3-methyl-2-oxopentanoate + L-glutamate [RHEA:24801]
  L-leucine + 2-oxoglutarate = 4-methyl-2-oxopentanoate + L-glutamate [RHEA:18321]
  L-valine + 2-oxoglutarate = 3-methyl-2-oxobutanoate + L-glutamate [RHEA:24813]
